CoA catabolism in Mus musculus
Subsystem of iMM1865 (Mouse-GEM), a genome-scale metabolic model of Mus musculus. It holds 4 reactions and 6 genes.

1. Lysosomal acid phosphorylase (CoA)
   H2O + CoA => Dephospho Coenzyme A + Orthophosphate  (lysosome)
   Genes: Acp2 or Acp3 or Acp6 or Acp5

2. Phosphatase (pan4p), EC 3.1.3.-
   H2O + Pantetheine 4-Phosphate => Orthophosphate + Pantetheine  (cytoplasm)

3. Hydrolase Class   RXN R02973, EC 3.5.1.92
   H2O + Pantetheine => (R)-Pantothenate + Cysteamine  (cytoplasm)
   Genes: Vnn3 and Vnn1

4. Lysosomal Acid Phosphorylase (CoA)
   H2O + CoA => Orthophosphate + Dephospho Coenzyme A  (extracellular)